A KEGG organism pathway
Organism: Candidatus Puniceispirillum marinum (Prokaryotes > Bacteria > Alphaproteobacteria > Puniceispirillum)
The steps and any description are KEGG's general ones. This genome's genes are matched to them by orthology.
Only part of this genome's gene assignments is listed here.

## Reactions
* Digalactosylceramide => Galactosylceramide. Digalactosylceramide + H2O <=> Galactosylceramide + D-Galactose (R04019, EC 3.2.1.22). Catalysed by alpha-galactosidase: SAR116_1196.
* alpha-D-Galactosyl-(1->4)-beta-D-galactosyl-(1->4)-beta-D-glucosyl-(1<->1)-ceramide => Lactosylceramide. alpha-D-Galactosyl-(1->4)-beta-D-galactosyl-(1->4)-beta-D-glucosyl-(1<->1)-ceramide + H2O <=> D-Galactose + Lactosylceramide (R03618, EC 3.2.1.22). Catalysed by alpha-galactosidase: SAR116_1196.

This pathway is Sphingolipid metabolism - Candidatus Puniceispirillum marinum.
KEGG pathway apb00600
Class: Metabolism > Lipid metabolism
